Multi-process regulation > TOR signalling pathway > TORC complex > TOR kinase component
Galdieria sulphuraria, MapMan bin assignment (Mercator4 X4, Ensembl Plants 39)

Identifier: 27.2.1.1
Parent bin: Multi-process regulation > TOR signalling pathway > TORC complex

Genes assigned to this bin (2):
- Gasu_04410 (serine/threonine-protein kinase ATR)
- Gasu_38560 (serine/threonine-protein kinase ATR)
